CMP-KDO biosynthesis I

Organism: Yersinia pestis CO92
Source: YPES214092Cyc 21.5 (computationally predicted pathway/genome database)

Steps:
1. D-ribulose 5-phosphate => D-arabinose 5-phosphate (EC 5.3.1.13; DARAB5PISOM-RXN)
   enzyme: D-arabinose 5-phosphate isomerase, encoded by YPO3577
2. D-arabinose 5-phosphate + H2O + phosphoenolpyruvate => 3-deoxy-D-manno-octulosonate 8-phosphate + phosphate (EC 2.5.1.55; KDO-8PSYNTH-RXN)
   enzyme: 2-dehydro-3-deoxyphosphooctonate aldolase, encoded by kdsA (YPO2021)
3. 3-deoxy-D-manno-octulosonate 8-phosphate + H2O => 3-deoxy-D-manno-octulosonate + phosphate (EC 3.1.3.45; KDO-8PPHOSPHAT-RXN)
   enzyme: 3-deoxy-D-manno-octulosonate 8-phosphate phosphatase, encoded by YPO3578
4. 3-deoxy-D-manno-octulosonate + CTP => CMP-3-deoxy-D-manno-octulosonate + diphosphate (EC 2.7.7.38; CPM-KDOSYNTH-RXN)
   enzyme: 3-deoxy-manno-octulosonate cytidylyltransferase, encoded by kdsB (YPO1400)

Genes (4): kdsD, kdsA, kdsC, kdsB

Identifier: PWY-1269
Synonyms: 3-deoxy-D-manno-octulosonate biosynthesis
Pathway class: CMP-3-deoxy-D-manno-octulosonate Biosynthesis; CMP-sugar Biosynthesis
Part of: superpathway of lipopolysaccharide biosynthesis; superpathway of (KDO)2-lipid A biosynthesis
Linked pathways: CMP-3-deoxy-D-manno-octulosonate -> KDO transfer to lipid IVA I
Evidence: computational
